A KEGG organism pathway
Organism: Aristolochia californica (Eukaryotes > Plants > other Core angiosperms > Birthwort family)
The steps and any description are KEGG's general ones. This genome's genes are matched to them by orthology.
Only part of this genome's gene assignments is listed here.

Interactions and regulation (reference wiring, genes placed by orthology):
- 137951258 [FLS2] binds 137949525 [CNGC]/137962021 [CNGC].
- Calcium cation activates 137937873 [CALM] group (137937873 [CALM], 137940188 [CALM], 137955116 [CALM], 137955453 [CALM], 137955488 [CALM], 137958401 [CALM], 137960268 [CALM], 137944651 [CML], 137946511 [CML], 137956152 [CML], 137961854 [CML], 137962402 [CML]) and 137934630 [CPK] group (137934630 [CPK], 137935967 [CPK], 137936055 [CPK], 137941690 [CPK], 137944951 [CPK], 137947941 [CPK], 137958824 [CPK], 137962731 [CPK]).
- Calcium cation indirectly activates 137962612 [MPK6].
- 137937873 [CALM] group activates 137948411 [NOA1].
- 137938738 [MAP2K1] indirectly activates 137962612 [MPK6].
- 137940807 [RPM1]/137940809 [RPM1] indirectly activates the complex of 137936530 [HSP90B] group (137936530 [HSP90B], 137938800 [HSP90B], 137941789 [HSP90B], 137944920 [HSP90B], 137954871 [HSP90B], 137963076 [HSP90B], 137966863 [HSP90B], 137935920 [HSP90A], 137937595 [HSP90A], 137941507 [HSP90A], 137942198 [HSP90A], 137947916 [HSP90A]) + 137934533 [RAR1].
- 137960617 [RPS2] indirectly activates the complex of 137936530 [HSP90B] group + 137934533 [RAR1].

Genes:
- 137941375: glycerol kinase [K00864; EC 2.7.1.30]
- 137937873: probable calcium-binding protein CML45 [K02183]
- 137940188: probable calcium-binding protein CML45 [K02183]
- 137955116: probable calcium-binding protein CML46 [K02183]
- 137955453: calmodulin [K02183]
- 137955488: calmodulin-7 [K02183]
- 137958401: calmodulin-7 [K02183]
- 137960268: calcium-binding protein CP1-like [K02183]
- 137935920: molecular chaperone HtpG [K04079]
- 137937595: molecular chaperone HtpG [K04079]
- 137941507: molecular chaperone HtpG [K04079]
- 137942198: molecular chaperone HtpG [K04079]
- 137947916: molecular chaperone HtpG [K04079]
- 137938738: mitogen-activated protein kinase kinase 1 [K04368; EC 2.7.12.2]
- 137949525: cyclic nucleotide-gated ion channel 17-like [K05391]
- 137962021: protein CNGC15b-like [K05391]
- 137936530: heat shock protein 90kDa beta [K09487]
- 137938800: heat shock protein 90kDa beta [K09487]
- 137941789: heat shock protein 90kDa beta [K09487]
- 137944920: heat shock protein 90kDa beta [K09487]
- 137954871: heat shock protein 90kDa beta [K09487]
- 137963076: heat shock protein 90kDa beta [K09487]
- 137966863: heat shock protein 90kDa beta [K09487]
- 137934630: calcium-dependent protein kinase 17-like [K13412; EC 2.7.11.1]
- 137935967: CDPK-related kinase 5-like isoform X1 [K13412; EC 2.7.11.1]
- 137936055: calcium-dependent protein kinase 13-like [K13412; EC 2.7.11.1]
- 137941690: calcium-dependent protein kinase 20-like [K13412; EC 2.7.11.1]
- 137944951: calcium-dependent protein kinase 26-like [K13412; EC 2.7.11.1]
- 137947941: CDPK-related kinase 3-like [K13412; EC 2.7.11.1]
- 137958824: calcium-dependent protein kinase 24-like [K13412; EC 2.7.11.1]
- 137962731: calcium-dependent protein kinase 1-like [K13412; EC 2.7.11.1]
- 137951258: LRR receptor-like serine/threonine-protein kinase FLS2 [K13420; EC 2.7.11.1]
- 137948411: nitric oxide-associated protein 1, plant [K13427]
- 137952904: chitin elicitor receptor kinase 1 [K13429]
- 137948930: pathogenesis-related genes transcriptional activator PTI5 [K13433]
- 137942413: pathogenesis-related genes transcriptional activator PTI6-like [K13434]
- 137955727: pto-interacting protein 1-like [K13436; EC 2.7.11.1]
- 137944651: calmodulin-like protein 3 [K13448]
- 137946511: putative calcium-binding protein CML19 [K13448]
- 137956152: probable calcium-binding protein CML18 [K13448]
- 137961854: probable calcium-binding protein CML22 [K13448]
- 137962402: calmodulin-like protein 3 [K13448]
- 137940807: disease resistance protein RPM1-like [K13457]
- 137940809: disease resistance protein RPM1-like [K13457]
- 137934533: disease resistance protein [K13458]
- 137960617: disease resistance protein RPS2 [K13459]
- 137962612: mitogen-activated protein kinase homolog MMK1-like isoform X1 [K14512; EC 2.7.11.24]
- 137955701: 3-ketoacyl-CoA synthase 6-like [K15397; EC 2.3.1.199]
- 137955755: 3-ketoacyl-CoA synthase 10-like [K15397; EC 2.3.1.199]
- 137956057: 3-ketoacyl-CoA synthase 5-like [K15397; EC 2.3.1.199]
- 137965488: 3-ketoacyl-CoA synthase 4-like [K15397; EC 2.3.1.199]
- 137965840: 3-ketoacyl-CoA synthase 4-like [K15397; EC 2.3.1.199]
- 137940272: probable WRKY transcription factor 2 [K18835]
- 137946143: enhanced disease susceptibility 1 protein [K18875]
- 137961964: Delta3-Delta2-enoyl-CoA isomerase [K18880; EC 5.3.3.8]

The pathway described above: Plant-pathogen interaction - Aristolochia californica
KEGG pathway acak04626
Class: Organismal Systems > Environmental adaptation

Plants lack animal-like adaptive immunity mechanisms, and therefore have evolved a specific system with multiple layers against invading pathogens. The primary response includes the perception of pathogens by cell-surface pattern-recognition receptors (PRRs) and is referred to as PAMP-triggered immunity (PTI). Activation of FLS2 and EFR triggers MAPK signaling pathway that activates defense genes for antimictobial compounds. The increase in the cytosolic Ca2+ concentration is also a regulator for production of reactive oxygen species and localized programmed cell death/hypersensitive response. The secondary response is called effector-triggered immunity (ETI). Pathogens can acquire the ability to suppress PTI by directly injecting effector proteins into the plant cell through secretion systems. In addition, pathogens can manipulate plant hormone signaling pathways to evade host immune responses using coronatine toxin. Some plants possess specific intracellular surveillance proteins (R proteins) to monitor the presence of pathogen virulence proteins. This ETI occurs with localized programmed cell death to arrest pathogen growth, resulting in cultivar-specific disease resistance.
